O-Antigen nucleotide sugar biosynthesis - Dickeya solani IPO 2222
KEGG pathway dso00541
Organism: Dickeya solani IPO 2222 (Prokaryotes > Bacteria > Enterobacteria > Dickeya)
The steps and any description are KEGG's general ones. This genome's genes are matched to them by orthology.
Class: Metabolism > Glycan biosynthesis and metabolism

Und-P-alpha-L-Ara4N biosynthesis, UDP-Glc => UDP-L-Ara4FN => Und-P-alpha-L-Ara4N (module M00761, complete in this genome)
1) UDP-glucose => UDP-glucuronate. UDP-glucose + H2O + 2 NAD+ <=> UDP-glucuronate + 2 NADH + 2 H+ (R00286, EC 1.1.1.22). Catalysed by UDPglucose 6-dehydrogenase: A4U42_15700.
2) UDP-glucuronate => UDP-L-Ara4O. UDP-glucuronate + NAD+ <=> UDP-L-Ara4O + CO2 + NADH + H+ (R07658, EC 1.1.1.305). Catalysed by UDP-4-amino-4-deoxy-L-arabinose formyltransferase / UDP-glucuronic acid dehydrogenase (UDP-4-keto-hexauronic acid decarboxylating): A4U42_09035.
3) UDP-L-Ara4O => UDP-L-Ara4N. UDP-L-Ara4O + L-Glutamate <=> UDP-L-Ara4N + 2-Oxoglutarate (R07659, EC 2.6.1.87). Catalysed by UDP-4-amino-4-deoxy-L-arabinose-oxoglutarate aminotransferase: A4U42_09025.
4) UDP-L-Ara4N => UDP-L-Ara4FN. 10-Formyltetrahydrofolate + UDP-L-Ara4N <=> Tetrahydrofolate + UDP-L-Ara4FN (R07660, EC 2.1.2.13). Catalysed by UDP-4-amino-4-deoxy-L-arabinose formyltransferase / UDP-glucuronic acid dehydrogenase (UDP-4-keto-hexauronic acid decarboxylating): A4U42_09035.
5) UDP-L-Ara4FN => Undecaprenyl phosphate alpha-L-Ara4FN. UDP-L-Ara4FN + di-trans,poly-cis-Undecaprenyl phosphate <=> Undecaprenyl phosphate alpha-L-Ara4FN + UDP (R07661, EC 2.4.2.53). Catalysed by undecaprenyl-phosphate 4-deoxy-4-formamido-L-arabinose transferase: A4U42_09030.
6) Undecaprenyl phosphate alpha-L-Ara4FN => Undecaprenyl phosphate alpha-L-Ara4N. Undecaprenyl phosphate alpha-L-Ara4FN + H2O <=> Undecaprenyl phosphate alpha-L-Ara4N + Formate (R07662, EC 3.5.1.-). Catalysed by undecaprenyl phosphate-alpha-L-ara4FN deformylase: A4U42_09040.

ADP-LDmanHep biosynthesis, sedoheptulose-7P => ADP-LDmanHep (module M00064, complete in this genome)
1) Sedoheptulose 7-phosphate <=> D-glycero-beta-D-manno-Heptose 7-phosphate (R05645, EC 5.3.1.28). Catalysed by D-sedoheptulose 7-phosphate isomerase: gmhA (A4U42_04160).
2) D-glycero-beta-D-manno-Heptose 7-phosphate => D-glycero-beta-D-manno-Heptose 1,7-bisphosphate. ATP + D-glycero-beta-D-manno-Heptose 7-phosphate <=> ADP + D-glycero-beta-D-manno-Heptose 1,7-bisphosphate (R05646, EC 2.7.1.167). Catalysed by D-beta-D-heptose 7-phosphate kinase / D-beta-D-heptose 1-phosphate adenosyltransferase: A4U42_04645.
3) D-glycero-beta-D-manno-Heptose 1,7-bisphosphate => D-glycero-beta-D-manno-Heptose 1-phosphate. D-glycero-beta-D-manno-Heptose 1,7-bisphosphate + H2O <=> D-glycero-beta-D-manno-Heptose 1-phosphate + Orthophosphate (R05647, EC 3.1.3.82). Catalysed by D-glycero-D-manno-heptose 1,7-bisphosphate phosphatase: A4U42_04405.
4) D-glycero-beta-D-manno-Heptose 1-phosphate => ADP-D-glycero-beta-D-manno-heptose. ATP + D-glycero-beta-D-manno-Heptose 1-phosphate <=> Diphosphate + ADP-D-glycero-beta-D-manno-heptose (R05644, EC 2.7.7.70). Catalysed by D-beta-D-heptose 7-phosphate kinase / D-beta-D-heptose 1-phosphate adenosyltransferase: A4U42_04645.
5) ADP-D-glycero-beta-D-manno-heptose <=> ADP-L-glycero-beta-D-manno-heptose (R05176, EC 5.1.3.20). Catalysed by ADP-L-glycero-D-manno-heptose 6-epimerase: rfaD (A4U42_09945).

CMP-KDO biosynthesis, ribulose-5P => CMP-KDO (module M00063, complete in this genome)
1) D-Ribulose 5-phosphate <=> D-Arabinose 5-phosphate. D-Arabinose 5-phosphate <=> D-Ribulose 5-phosphate (R01530, EC 5.3.1.13). Catalysed by arabinose-5-phosphate isomerase: A4U42_10675.
2) D-Arabinose 5-phosphate => 3-Deoxy-D-manno-octulosonate 8-phosphate. 3-Deoxy-D-manno-octulosonate 8-phosphate + Orthophosphate <=> Phosphoenolpyruvate + D-Arabinose 5-phosphate + H2O (R03254, EC 2.5.1.55). Catalysed by 2-dehydro-3-deoxyphosphooctonate aldolase (KDO 8-P synthase): A4U42_19895.
3) 3-Deoxy-D-manno-octulosonate 8-phosphate => 3-Deoxy-D-manno-octulosonate. 3-Deoxy-D-manno-octulosonate 8-phosphate + H2O <=> 3-Deoxy-D-manno-octulosonate + Orthophosphate (R03350, EC 3.1.3.45). Catalysed by 3-deoxy-D-manno-octulosonate 8-phosphate phosphatase (KDO 8-P phosphatase): A4U42_10670.
4) 3-Deoxy-D-manno-octulosonate => CMP-3-deoxy-D-manno-octulosonate. CTP + 3-Deoxy-D-manno-octulosonate <=> Diphosphate + CMP-3-deoxy-D-manno-octulosonate (R03351, EC 2.7.7.38). Catalysed by 3-deoxy-manno-octulosonate cytidylyltransferase (CMP-KDO synthetase): A4U42_18795.

dTDP-L-Rha biosynthesis, Glc-1P => dTDP-L-Rha (module M00793, complete in this genome)
1) D-Glucose 1-phosphate => dTDP-glucose. dTTP + D-Glucose 1-phosphate <=> Diphosphate + dTDP-glucose (R02328, EC 2.7.7.24). Catalysed by glucose-1-phosphate thymidylyltransferase: A4U42_15655.
2) dTDP-glucose => dTDP-4-oxo-6-deoxy-D-glucose. dTDP-glucose <=> dTDP-4-oxo-6-deoxy-D-glucose + H2O (R06513, EC 4.2.1.46). Catalysed by dTDP-glucose 4,6-dehydratase: A4U42_15650.
3) dTDP-4-oxo-6-deoxy-D-glucose <=> dTDP-4-dehydro-beta-L-rhamnose (R06514, EC 5.1.3.13). Catalysed by dTDP-4-dehydrorhamnose 3,5-epimerase: A4U42_15660.
4) dTDP-4-dehydro-beta-L-rhamnose => dTDP-L-rhamnose. dTDP-L-rhamnose + NADP+ <=> dTDP-4-dehydro-beta-L-rhamnose + NADPH + H+ (R02777, EC 1.1.1.133). Catalysed by dTDP-4-dehydrorhamnose reductase: A4U42_15665.

dTDP-D-Fuc4NAc biosynthesis, Glc-1P => dTDP-D-Fuc4NAc (module M01025, complete in this genome)
1) D-Glucose 1-phosphate => dTDP-glucose. Reaction R02328 (A4U42_15655), as in step 1 of module M00793.
2) dTDP-glucose => dTDP-4-oxo-6-deoxy-D-glucose. Reaction R06513 (A4U42_15650), as in step 2 of module M00793.
3) dTDP-4-oxo-6-deoxy-D-glucose => dTDP-4-amino-4,6-dideoxy-D-galactose. dTDP-4-amino-4,6-dideoxy-D-galactose + 2-Oxoglutarate <=> dTDP-4-oxo-6-deoxy-D-glucose + L-Glutamate (R04438, EC 2.6.1.59). Catalysed by dTDP-4-amino-4,6-dideoxygalactose transaminase: A4U42_07610.
4) dTDP-4-amino-4,6-dideoxy-D-galactose => dTDP-4-acetamido-4,6-dideoxy-alpha-D-galactose. Acetyl-CoA + dTDP-4-amino-4,6-dideoxy-D-galactose <=> CoA + dTDP-4-acetamido-4,6-dideoxy-alpha-D-galactose (R10142, EC 2.3.1.210). Catalysed by dTDP-4-amino-4,6-dideoxy-D-galactose acyltransferase: A4U42_07615.

UDP-QuiNAc biosynthesis, UDP-GlcNAc => UDP-QuiNAc (module M01009, complete in this genome)
1) UDP-N-acetyl-alpha-D-glucosamine => UDP-2-acetamido-4-dehydro-2,6-dideoxyglucose. UDP-N-acetyl-alpha-D-glucosamine <=> UDP-2-acetamido-4-dehydro-2,6-dideoxyglucose + H2O (R10266, EC 4.2.1.135). Catalysed by UDP-N-acetylglucosamine 4,6-dehydratase: A4U42_12610.
2) UDP-2-acetamido-4-dehydro-2,6-dideoxyglucose => UDP-2-acetamido-2,6-dideoxy-alpha-D-glucose. UDP-2-acetamido-4-dehydro-2,6-dideoxyglucose + NADPH + H+ <=> UDP-2-acetamido-2,6-dideoxy-alpha-D-glucose + NADP+ (R12556, EC 1.1.1.426). Catalysed by UDP-N-acetyl-alpha-D-quinovosamine dehydrogenase: A4U42_12615. Alternatively: UDP-2-acetamido-4-dehydro-2,6-dideoxyglucose + NADH + H+ <=> UDP-2-acetamido-2,6-dideoxy-alpha-D-glucose + NAD+ (R12760, EC 1.1.1.426). Catalysed by UDP-N-acetyl-alpha-D-quinovosamine dehydrogenase: A4U42_12615.

GDP-L-Fuc biosynthesis, GDP-Man => GDP-L-Fuc (module M01016, complete in this genome)
1) GDP-mannose => GDP-4-dehydro-6-deoxy-D-mannose. GDP-mannose <=> GDP-4-dehydro-6-deoxy-D-mannose + H2O (R00888, EC 4.2.1.47). Catalysed by GDPmannose 4,6-dehydratase: A4U42_06125.
2) GDP-4-dehydro-6-deoxy-D-mannose => GDP-L-fucose. GDP-L-fucose + NADP+ <=> GDP-4-dehydro-6-deoxy-D-mannose + NADPH + H+ (R05692, EC 1.1.1.271). Catalysed by GDP-L-fucose synthase: A4U42_06140.

UDP-ManNAcA biosynthesis, UDP-GlcNAc => UDP-ManNAcA (module M01014, complete in this genome)
1) UDP-N-acetyl-alpha-D-glucosamine <=> UDP-N-acetyl-D-mannosamine (R00420, EC 5.1.3.14). Catalysed by UDP-N-acetylglucosamine 2-epimerase (non-hydrolysing): A4U42_07625.
2) UDP-N-acetyl-D-mannosamine => UDP-N-acetyl-D-mannosaminouronate. UDP-N-acetyl-D-mannosamine + 2 NAD+ + H2O <=> UDP-N-acetyl-D-mannosaminouronate + 2 NADH + 2 H+ (R03317, EC 1.1.1.336). Catalysed by UDP-N-acetyl-D-mannosaminuronic acid dehydrogenase: wecC (A4U42_07620).

GDP-DDmanHep biosynthesis, sedoheptulose-7P => GDP-DDmanHep (module M01028, partly present)
1) Sedoheptulose 7-phosphate <=> D-glycero-alpha-D-manno-Heptose 7-phosphate (R09769, EC 5.3.1.28). Catalysed by D-sedoheptulose 7-phosphate isomerase: gmhA.
2) D-glycero-alpha-D-manno-Heptose 7-phosphate => D-glycero-alpha-D-manno-Heptose 1,7-bisphosphate. Reaction R09770. No gene is listed for this step.
3) D-glycero-alpha-D-manno-Heptose 1,7-bisphosphate => D-glycero-alpha-D-manno-Heptose 1-phosphate. D-glycero-alpha-D-manno-Heptose 1,7-bisphosphate + H2O <=> D-glycero-alpha-D-manno-Heptose 1-phosphate + Orthophosphate (R09771, EC 3.1.3.83). Catalysed by D-glycero-D-manno-heptose 1,7-bisphosphate phosphatase: A4U42_04405.
4) D-glycero-alpha-D-manno-Heptose 1-phosphate => GDP-D-glycero-alpha-D-manno-heptose. Reaction R09772. No gene is listed for this step.

Further reactions
D-Mannose 1-phosphate <=> GDP-mannose. GTP + D-Mannose 1-phosphate <=> Diphosphate + GDP-mannose (R00885, EC 2.7.7.13). Catalysed by mannose-1-phosphate guanylyltransferase: cpsB (A4U42_06115), cpsB (A4U42_15685).
D-Glucose 1-phosphate <=> UDP-glucose. UTP + D-Glucose 1-phosphate <=> Diphosphate + UDP-glucose (R00289, EC 2.7.7.9). Catalysed by UTP--glucose-1-phosphate uridylyltransferase: A4U42_15705, A4U42_19285.
N-Acetyl-alpha-D-glucosamine 1-phosphate => UDP-N-acetyl-alpha-D-glucosamine. UTP + N-Acetyl-alpha-D-glucosamine 1-phosphate <=> Diphosphate + UDP-N-acetyl-alpha-D-glucosamine (R00416, EC 2.7.7.23). Catalysed by bifunctional UDP-N-acetylglucosamine pyrophosphorylase / glucosamine-1-phosphate N-acetyltransferase: glmU (A4U42_08855).

Modules complete in this genome
CMP-KDO biosynthesis, ribulose-5P => CMP-KDO (M00063)
ADP-LDmanHep biosynthesis, sedoheptulose-7P => ADP-LDmanHep (M00064)
Und-P-alpha-L-Ara4N biosynthesis, UDP-Glc => UDP-L-Ara4FN => Und-P-alpha-L-Ara4N (M00761)
dTDP-L-Rha biosynthesis, Glc-1P => dTDP-L-Rha (M00793)
GDP-L-Fuc biosynthesis, GDP-Man => GDP-L-Fuc (M01016)
UDP-QuiNAc biosynthesis, UDP-GlcNAc => UDP-QuiNAc (M01009)
UDP-ManNAcA biosynthesis, UDP-GlcNAc => UDP-ManNAcA (M01014)
dTDP-D-Fuc4NAc biosynthesis, Glc-1P => dTDP-D-Fuc4NAc (M01025)
